Organism: Homo sapiens

Components:
RIPK1 (Receptor-interacting serine/threonine-protein kinase 1, UniProt Q13546)
RTL10 (Protein Bop, UniProt Q7L3V2)
NTAN1 (Protein N-terminal asparagine amidohydrolase, UniProt Q96AB6)

hu.MAP: huMAP3_11086.1
Evidence: machine learning method evidence used in automatic assertion (ECO:0008004)

Complex: Predicted complex NTAN1-RIPK1-RTL10
Complex Portal accession: CPX-17908